Pentose phosphate pathway in Deinococcus reticulitermitis CGMCC 1 10218
Subsystem of EMBL GEMs Deinococcus reticulitermitis CGMCC 1 10218, a genome-scale metabolic model of Deinococcus reticulitermitis CGMCC 1 10218. It holds 13 reactions and 11 genes.
The model file names no subsystems; reactions are grouped by the subsystem or pathway that their identifiers have in BiGG, VMH, KEGG or MetaCyc, so a group may be only a fragment of its pathway.

reaction | equation | compartment | EC | gene rule | PMID
EDD: 6-phosphogluconate dehydratase | 6-Phospho-D-gluconate -> 2-Dehydro-3-deoxy-D-gluconate 6-phosphate + H2O | cytosol | 4.2.1.12 | WP_092264266.1 | -
EDA: 2-dehydro-3-deoxy-phosphogluconate aldolase | 2-Dehydro-3-deoxy-D-gluconate 6-phosphate -> Glyceraldehyde 3-phosphate + Pyruvate | cytosol | 4.1.2.55 | WP_092265667.1 | -
TALA: Transaldolase | Glyceraldehyde 3-phosphate + Sedoheptulose 7-phosphate <-> D-Erythrose 4-phosphate + D-Fructose 6-phosphate | cytosol | 2.2.1.2 | WP_092264940.1 | -
FBA3: Sedoheptulose 1,7-bisphosphate D-glyceraldehyde-3-phosphate-lyase | Sedoheptulose 1,7-bisphosphate <-> Dihydroxyacetone phosphate + D-Erythrose 4-phosphate | cytosol | 4.1.2.13 | WP_092263642.1 | -
TKT2: Transketolase | D-Erythrose 4-phosphate + D-Xylulose 5-phosphate <-> D-Fructose 6-phosphate + Glyceraldehyde 3-phosphate | cytosol | 2.2.1.1 | WP_092265176.1 | -
TKT1: Transketolase | Alpha-D-Ribose 5-phosphate + D-Xylulose 5-phosphate <-> Glyceraldehyde 3-phosphate + Sedoheptulose 7-phosphate | cytosol | 2.2.1.1 | WP_092265176.1 | -
PFK_3: Phosphofructokinase (s7p) | ATP + Sedoheptulose 7-phosphate -> ADP + H+ + Sedoheptulose 1,7-bisphosphate | cytosol | 2.7.1.11 | WP_092265225.1 | -
SBP: Sedoheptulose-bisphosphatase | H2O + Sedoheptulose 1,7-bisphosphate -> Phosphate + Sedoheptulose 7-phosphate | cytosol | 3.1.3.37 | WP_092265548.1 | -
G6PDH2r: Glucose 6-phosphate dehydrogenase | D-Glucose 6-phosphate + Nicotinamide adenine dinucleotide phosphate <-> 6-phospho-D-glucono-1,5-lactone + H+ + Nicotinamide adenine dinucleotide phosphate - reduced | cytosol | 1.1.1.49 | WP_092263635.1 | -
G6PI: Glucose 6 phosphate isomerase | D-Glucose 6-phosphate <-> Beta D glucose 6 phosphate | cytosol | 5.3.1.9 | - | -
G6PBDH: Beta-D-Glucose-6-phosphate NADP+ 1-oxoreductase | Nicotinamide adenine dinucleotide phosphate + Beta D glucose 6 phosphate -> 6-phospho-D-glucono-1,5-lactone + H+ + Nicotinamide adenine dinucleotide phosphate - reduced | cytosol | 1.1.1.49 | WP_092263635.1 | -
GND: Phosphogluconate dehydrogenase | 6-Phospho-D-gluconate + Nicotinamide adenine dinucleotide phosphate -> CO2 + Nicotinamide adenine dinucleotide phosphate - reduced + D-Ribulose 5-phosphate | cytosol | 1.1.1.44 | WP_092263636.1 or WP_092265746.1 | -
RPE: Ribulose 5-phosphate 3-epimerase | D-Ribulose 5-phosphate <-> D-Xylulose 5-phosphate | cytosol | 5.1.3.1 | WP_092262928.1 | -

Genes: WP_092265667.1, WP_092264266.1, WP_092263642.1, WP_092263635.1, WP_092263636.1, WP_092265746.1, WP_092265225.1, WP_092262928.1, WP_092265548.1, WP_092264940.1, WP_092265176.1